Organism: Rheinheimera riviphila. Proteins placed by automatic annotation (unreviewed entries).

Sub-pathway: chorismate from D-erythrose 4-phosphate and phosphoenolpyruvate
Step 1 of 7: 3-deoxy-7-phosphoheptulonate synthase (EC 2.5.1.54). Genes: EOE67_11010 (A0A437QSB5)
  D-erythrose 4-phosphate + phosphoenolpyruvate + H2O = 7-phospho-2-dehydro-3-deoxy-D-arabino-heptonate + phosphate [RHEA:14717]
Step 2 of 7: 3-dehydroquinate synthase (EC 4.2.3.4). Genes: aroB (EOE67_07090, A0A437R0W5)
  7-phospho-2-dehydro-3-deoxy-D-arabino-heptonate = 3-dehydroquinate + phosphate [RHEA:21968]
Step 3 of 7: 3-dehydroquinate dehydratase (EC 4.2.1.10). Genes: aroQ (EOE67_19815, A0A437QBE1)
  3-dehydroquinate = 3-dehydroshikimate + H2O [RHEA:21096]
Step 4 of 7: shikimate dehydrogenase (NADP(+)) (EC 1.1.1.25). Genes: aroE (EOE67_07200, A0A437QZZ9)
  shikimate + NADP(+) = 3-dehydroshikimate + NADPH + H(+) [RHEA:17737]
Step 5 of 7: shikimate kinase (EC 2.7.1.71). Genes: aroK (EOE67_07085, A0A437R0R7)
  shikimate + ATP = 3-phosphoshikimate + ADP + H(+) [RHEA:13121]
Step 6 of 7: 3-phosphoshikimate 1-carboxyvinyltransferase (EC 2.5.1.19). Genes: aroA (EOE67_10245, A0A437QSS8)
  3-phosphoshikimate + phosphoenolpyruvate = 5-O-(1-carboxyvinyl)-3-phosphoshikimate + phosphate [RHEA:21256]
Step 7 of 7: chorismate synthase (EC 4.2.3.5). Genes: aroC (EOE67_09220, A0A437QT07)
  5-O-(1-carboxyvinyl)-3-phosphoshikimate = chorismate + phosphate [RHEA:21020]

Pathway: chorismate biosynthesis (metabolic intermediate biosynthesis) in Rheinheimera riviphila.
